Carbohydrate metabolism > starch metabolism > granule initiation > initiation factor (MRC/PII1)
Daucus carota, MapMan bin assignment (PLAZA 5.0)

Identifier: 3.2.1.3
Parent bin: Carbohydrate metabolism > starch metabolism > granule initiation

Genes assigned to this bin (1):
- DCAR_001538
